Organism: Brenneria alni. Proteins placed by automatic annotation (unreviewed entries).

Sub-pathway: formate from pyruvate
Step 1 of 1: formate C-acetyltransferase (EC 2.3.1.54). Genes: BIY29_03670 (A0A421DSL1)
  formate + acetyl-CoA = pyruvate + CoA [RHEA:11844]

Pathway: pyruvate fermentation (fermentation) in Brenneria alni.
